EMBL GEMs Planomicrobium glaciei CGMCC 1 6846: Transport, Outer Membrane
Organism: Planomicrobium glaciei CGMCC 1 6846
8 reactions.
The model file names no subsystems; reactions are grouped by the subsystem or pathway that their identifiers have in BiGG, VMH, KEGG or MetaCyc, so a group may be only a fragment of its pathway.

reaction | equation | compartment | EC | gene rule | PMID
2DHGLCNtex: Ketogluconate transport via diffusion  extracellular to periplasm | 2-Dehydro-D-gluconate [extracellular space] <-> 2-Dehydro-D-gluconate [periplasm] | several | - | - | -
3MBtex: 3-methylbutanoic acid transport via diffusion (extracellular to periplasm) | 3-Methylbutanoic acid [extracellular space] <-> 3-Methylbutanoic acid [periplasm] | several | - | - | -
BZALCtex: Benzyl alcohol transport via diffusion (extraorganism to periplasm) | Benzyl alcohol [periplasm] <-> Benzyl alcohol [extracellular space] | several | - | - | -
BZtex: Benzoate transport via diffusion (extracellular to periplasm) | Benzoate [extracellular space] <-> Benzoate [periplasm] | several | - | - | -
INStex: Inosine transport via diffusion (extracellular to periplasm) | Inosine [extracellular space] <-> Inosine [periplasm] | several | - | - | -
PHEMEtiex: Protoheme transport irreversible out via diffusion (periplasm to extracellular) | Protoheme [periplasm] -> Protoheme [extracellular space] | several | - | - | -
P_Xylt1: P Xylt1 | P-methyltoluene [extracellular space] <-> P-methyltoluene [periplasm] | several | - | - | -
TTDCEAtexi: Tetradecenoate transport via facilitated irreversible diffusion (extracellular to periplasm) | Tetradecenoate (n-C14:1) [extracellular space] -> Tetradecenoate (n-C14:1) [periplasm] | several | - | - | -